Folate Metabolism in Flavobacterium xueshanense CGMCC 1 9227
Subsystem of EMBL GEMs Flavobacterium xueshanense CGMCC 1 9227, a genome-scale metabolic model of Flavobacterium xueshanense CGMCC 1 9227. It holds 9 reactions and 6 genes.
The model file names no subsystems; reactions are grouped by the subsystem or pathway that their identifiers have in BiGG, VMH, KEGG or MetaCyc, so a group may be only a fragment of its pathway.

1. Dihydrofolate reductase
   7,8-Dihydrofolate + NADP+ <-> NADPH + Folate  (cytosol)
   Genes: WP_091204260.1

2. Glycolaldehyde dehydrogenase, EC 1.2.1.21
   Glycolaldehyde + H2O + NAD+ -> Glycolate + 2 H+ + NADH  (cytosol)
   Genes: WP_091207372.1

3. Methylenetetrahydrofolate dehydrogenase (NADP), EC 1.5.1.5
   5,10-Methylenetetrahydrofolate + NADP+ <-> 5,10-Methenyltetrahydrofolate + NADPH  (cytosol)
   Genes: WP_091205932.1

4. Methenyltetrahydrofolate cyclohydrolase, EC 3.5.4.9
   H2O + 5,10-Methenyltetrahydrofolate <-> 10-Formyltetrahydrofolate + H+  (cytosol)
   Genes: WP_091205932.1

5. Formyltetrahydrofolate deformylase, EC 3.5.1.10
   10-Formyltetrahydrofolate + H2O -> Formate + H+ + 5,6,7,8-Tetrahydrofolate  (cytosol)
   Genes: WP_091205201.1

6. Formate-tetrahydrofolate ligase, EC 6.3.4.3
   ATP + Formate + 5,6,7,8-Tetrahydrofolate -> 10-Formyltetrahydrofolate + ADP + Phosphate  (cytosol)
   Genes: WP_091205932.1

7. Tetrahydrofolate aminomethyltransferase, EC 2.1.2.10
   H2O + 5,10-Methenyltetrahydrofolate -> 5-Formyltetrahydrofolate + H+  (cytosol)
   Genes: WP_091206175.1

8. Aminomethyltransferase, EC 2.1.2.10
   5-Formyltetrahydrofolate + H+ -> H2O + 5,10-Methenyltetrahydrofolate  (cytosol)
   Genes: WP_091203523.1

9. 5 formethyltetrahydrofolate cyclo ligase, EC 6.3.3.2
   5-Formyltetrahydrofolate + ATP -> ADP + 5,10-Methenyltetrahydrofolate + Phosphate  (cytosol)
   Genes: WP_091203523.1

Genes: WP_091204260.1, WP_091203523.1, WP_091205201.1, WP_091205932.1, WP_091207372.1, WP_091206175.1